# Cellular respiration > oxidative phosphorylation > NADH dehydrogenase complex > non-core modules > beta subcomplex > component NDUFB9

Organism: Trifolium pratense
Source: MapMan bin assignment (PLAZA 5.0)

Genes assigned to this bin (1):
- TPR.G32174

Identifier: 2.4.1.4.2.7
Parent bin: Cellular respiration > oxidative phosphorylation > NADH dehydrogenase complex > non-core modules > beta subcomplex
